Organism: Nibricoccus aquaticus HZ-65, genome GCF_002310495.1 (Verrucomicrobiota); 16 of 20 orthologous groups of one pathway present.

- PurF, Glutamine phosphoribosylpyrophosphate amidotransferase (COG0034; EC 2.4.2.14): CMV30_RS18355 (WP_096057381.1, 636 aa)
  5-phospho-beta-D-ribosylamine + L-glutamate + diphosphate = 5-phospho-alpha-D-ribose 1-diphosphate + L-glutamine + H2O
- PurD, Phosphoribosylamine-glycine ligase (COG0151; EC 6.3.4.13): CMV30_RS04015 (WP_096054818.1, 434 aa)
  5-phospho-beta-D-ribosylamine + glycine + ATP = N(1)-(5-phospho-beta-D-ribosyl)glycinamide + ADP + phosphate + H(+)
- PurN, Folate-dependent phosphoribosylglycinamide formyltransferase (COG0299; EC 2.1.2.2): CMV30_RS10025 (WP_096055897.1, 192 aa)
  N(1)-(5-phospho-beta-D-ribosyl)glycinamide + (6R)-10-formyltetrahydrofolate = N(2)-formyl-N(1)-(5-phospho-beta-D-ribosyl)glycinamide + (6S)-5,6,7,8-tetrahydrofolate + H(+)
- PurU, Formyltetrahydrofolate hydrolase (COG0788; EC 3.5.1.10): CMV30_RS06400 (WP_245844418.1, 298 aa)
  (6R)-10-formyltetrahydrofolate + H2O = (6S)-5,6,7,8-tetrahydrofolate + formate + H(+)
- PurL1, Phosphoribosylformylglycinamidine (FGAM) synthase, synthetase domain (COG0046; EC 6.3.5.3): CMV30_RS17990 (WP_245844324.1, 1393 aa)
  N(2)-formyl-N(1)-(5-phospho-beta-D-ribosyl)glycinamide + L-glutamine + ATP + H2O = 2-formamido-N(1)-(5-O-phospho-beta-D-ribosyl)acetamidine + L-glutamate + ADP + phosphate + H(+)
- PurL2, Phosphoribosylformylglycinamidine (FGAM) synthase, glutamine amidotransferase domain (COG0047; EC 6.3.5.3): CMV30_RS17990 (WP_245844324.1, 1393 aa)
  N(2)-formyl-N(1)-(5-phospho-beta-D-ribosyl)glycinamide + L-glutamine + ATP + H2O = 2-formamido-N(1)-(5-O-phospho-beta-D-ribosyl)acetamidine + L-glutamate + ADP + phosphate + H(+)
- PurM, Phosphoribosylaminoimidazole (AIR) synthetase (COG0150; EC 6.3.3.1): CMV30_RS18350 (WP_096057380.1, 368 aa)
  2-formamido-N(1)-(5-O-phospho-beta-D-ribosyl)acetamidine + ATP = 5-amino-1-(5-phospho-beta-D-ribosyl)imidazole + ADP + phosphate + H(+)
- PurK, Phosphoribosylaminoimidazole carboxylase (NCAIR synthetase) (COG0026; EC 6.3.4.18): CMV30_RS07225 (WP_096055391.1, 379 aa)
  5-amino-1-(5-phospho-beta-D-ribosyl)imidazole + hydrogencarbonate + ATP = 5-carboxyamino-1-(5-phospho-D-ribosyl)imidazole + ADP + phosphate + 2 H(+)
- PurE, Phosphoribosylcarboxyaminoimidazole (NCAIR) mutase (COG0041; EC 5.4.99.18): CMV30_RS07230 (WP_096055392.1, 162 aa)
  5-carboxyamino-1-(5-phospho-D-ribosyl)imidazole + H(+) = 5-amino-1-(5-phospho-D-ribosyl)imidazole-4-carboxylate
- PurC, Phosphoribosylaminoimidazole-succinocarboxamide (SAICAR) synthase (COG0152; EC 6.3.2.6): CMV30_RS07290 (WP_096055404.1, 303 aa)
  5-amino-1-(5-phospho-D-ribosyl)imidazole-4-carboxylate + L-aspartate + ATP = (2S)-2-[5-amino-1-(5-phospho-beta-D-ribosyl)imidazole-4-carboxamido]succinate + ADP + phosphate + 2 H(+)
- PurB, Adenylosuccinate lyase (COG0015; EC 4.3.2.2): CMV30_RS09510 (WP_096055806.1, 479 aa)
  (1) N(6)-(1,2-dicarboxyethyl)-AMP = fumarate + AMP. (2) (2S)-2-[5-amino-1-(5-phospho-beta-D-ribosyl)imidazole-4-carboxamido]succinate = 5-amino-1-(5-phospho-beta-D-ribosyl)imidazole-4-carboxamide + fumarate
- PurH, Phosphoribosylaminoimidazolecarboxamide formyltransferase (AICAR transformylase) (COG0138; EC 2.1.2.3): CMV30_RS01245 (WP_096054337.1, 515 aa)
  (6R)-10-formyltetrahydrofolate + 5-amino-1-(5-phospho-beta-D-ribosyl)imidazole-4-carboxamide = 5-formamido-1-(5-phospho-D-ribosyl)imidazole-4-carboxamide + (6S)-5,6,7,8-tetrahydrofolate
- PurA, Adenylosuccinate synthase (COG0104; EC 6.3.4.4): CMV30_RS16235 (WP_096056996.1, 511 aa)
  IMP + L-aspartate + GTP = N(6)-(1,2-dicarboxyethyl)-AMP + GDP + phosphate + 2 H(+)
- GuaB, IMP dehydrogenase/GMP reductase (COG0516; EC 1.1.1.205): CMV30_RS16260 (WP_245844279.1, 528 aa)
  IMP + NAD(+) + H2O = XMP + NADH + H(+)
- GuaA1, GMP synthase, glutamine amidotransferase domain (COG0518; EC 6.3.5.2): CMV30_RS01000 (WP_096054293.1, 240 aa), CMV30_RS07685 (WP_096055468.1, 513 aa)
  XMP + L-glutamine + ATP + H2O = GMP + L-glutamate + AMP + diphosphate + 2 H(+)
- GuaA2, GMP synthase, PP-ATPase domain/subunit (COG0519; EC 6.3.5.2): CMV30_RS07685 (WP_096055468.1, 513 aa)
  XMP + L-glutamine + ATP + H2O = GMP + L-glutamate + AMP + diphosphate + 2 H(+)
Not found in this genome: PurT (COG0027), PurS (COG1828), PurP (COG1759), PurO (COG3363)

Pathway or system: Purine biosynthesis.
